A KEGG organism pathway
Organism: Flavobacterium sp. GSB-24 (Prokaryotes > Bacteria > Bacteroidota > Flavobacterium)
Derived from the reference map by orthology, which does not show that the pathway is active here.
Only part of this genome's gene assignments is listed here.

## Reactions
- L-Leucine <=> 4-Methyl-2-oxopentanoate. L-Leucine + 2-Oxoglutarate <=> 4-Methyl-2-oxopentanoate + L-Glutamate (R01090, EC 2.6.1.42). Catalysed by branched-chain amino acid aminotransferase: FLGSB24_01320, FLGSB24_41180.
- 4-Methyl-2-oxopentanoate + Thiamin diphosphate => 3-Methyl-1-hydroxybutyl-ThPP. 4-Methyl-2-oxopentanoate + Thiamin diphosphate <=> 3-Methyl-1-hydroxybutyl-ThPP + CO2 (R07601, EC 1.2.4.4). Catalysed by 2-oxoisovalerate dehydrogenase E1 component: bfmBA (FLGSB24_31840).
- 3-Methyl-1-hydroxybutyl-ThPP + Enzyme N6-(lipoyl)lysine <=> [Dihydrolipoyllysine-residue (2-methylpropanoyl)transferase] S-(3-methylbutanoyl)dihydrolipoyllysine + Thiamin diphosphate (R07602, EC 1.2.4.4). Catalysed by 2-oxoisovalerate dehydrogenase E1 component: bfmBA.
- Enzyme N6-(dihydrolipoyl)lysine => Enzyme N6-(lipoyl)lysine. Enzyme N6-(dihydrolipoyl)lysine + NAD+ <=> Enzyme N6-(lipoyl)lysine + NADH + H+ (R07618, EC 1.8.1.4). Catalysed by dihydrolipoyl dehydrogenase: lpdA1 (FLGSB24_19990), lpdA2 (FLGSB24_40340).
- (S)-3-Hydroxy-3-methylglutaryl-CoA => Acetoacetate. (S)-3-Hydroxy-3-methylglutaryl-CoA <=> Acetyl-CoA + Acetoacetate (R01360, EC 4.1.3.4). Catalysed by hydroxymethylglutaryl-CoA lyase: mvaB (FLGSB24_20740).
- (R)-Methylmalonyl-CoA <=> Succinyl-CoA (R00833, EC 5.4.99.2). Catalysed by methylmalonyl-CoA mutase: mutA (FLGSB24_00090), mutB (FLGSB24_00100).
- L-Leucine <=> 4-Methyl-2-oxopentanoate. L-Leucine + H2O + NAD+ <=> 4-Methyl-2-oxopentanoate + Ammonia + NADH + H+ (R01088, EC 1.4.1.9). Catalysed by leucine dehydrogenase: vdh (FLGSB24_20630).
- 3-Methyl-2-oxobutanoic acid + Thiamin diphosphate => 2-Methyl-1-hydroxypropyl-ThPP. 3-Methyl-2-oxobutanoic acid + Thiamin diphosphate <=> 2-Methyl-1-hydroxypropyl-ThPP + CO2 (R07599, EC 1.2.4.4). Catalysed by 2-oxoisovalerate dehydrogenase E1 component: bfmBA.
- 2-Methyl-1-hydroxypropyl-ThPP + Enzyme N6-(lipoyl)lysine <=> [Dihydrolipoyllysine-residue (2-methylpropanoyl)transferase] S-(2-methylpropanoyl)dihydrolipoyllysine + Thiamin diphosphate (R07600, EC 1.2.4.4). Catalysed by 2-oxoisovalerate dehydrogenase E1 component: bfmBA.
- (S)-3-Methyl-2-oxopentanoic acid + Thiamin diphosphate => 2-Methyl-1-hydroxybutyl-ThPP. (S)-3-Methyl-2-oxopentanoic acid + Thiamin diphosphate <=> 2-Methyl-1-hydroxybutyl-ThPP + CO2 (R07603, EC 1.2.4.4). Catalysed by 2-oxoisovalerate dehydrogenase E1 component: bfmBA.
- Enzyme N6-(lipoyl)lysine + 2-Methyl-1-hydroxybutyl-ThPP => [Dihydrolipoyllysine-residue (2-methylpropanoyl)transferase] S-(2-methylbutanoyl)dihydrolipoyllysine + Thiamin diphosphate. 2-Methyl-1-hydroxybutyl-ThPP + Enzyme N6-(lipoyl)lysine <=> [Dihydrolipoyllysine-residue (2-methylpropanoyl)transferase] S-(2-methylbutanoyl)dihydrolipoyllysine + Thiamin diphosphate (R07604, EC 1.2.4.4). Catalysed by 2-oxoisovalerate dehydrogenase E1 component: bfmBA.
- Acetyl-CoA + Acetoacetyl-CoA => (S)-3-Hydroxy-3-methylglutaryl-CoA. (S)-3-Hydroxy-3-methylglutaryl-CoA + CoA <=> Acetyl-CoA + H2O + Acetoacetyl-CoA (R01978, EC 2.3.3.10). Catalysed by hydroxymethylglutaryl-CoA synthase: FLGSB24_05940.
- (S)-Methylmalonate semialdehyde => Methylmalonate. (S)-Methylmalonate semialdehyde + NAD+ + H2O <=> Methylmalonate + NADH + H+ (R03869, EC 1.2.1.3). Catalysed by aldehyde dehydrogenase (NAD+): aldH (FLGSB24_40770).
- Acetoacetate <=> Acetoacetyl-CoA. Succinyl-CoA + Acetoacetate <=> Succinate + Acetoacetyl-CoA (R00410, EC 2.8.3.5). Catalysed by 3-oxoacid CoA-transferase subunit A: atoD (FLGSB24_07850); 3-oxoacid CoA-transferase subunit B: atoA (FLGSB24_07840).
- L-Valine <=> 3-Methyl-2-oxobutanoic acid. L-Valine + 2-Oxoglutarate <=> 3-Methyl-2-oxobutanoic acid + L-Glutamate (R01214, EC 2.6.1.42). Catalysed by branched-chain amino acid aminotransferase: FLGSB24_01320, FLGSB24_41180.
- L-Valine <=> 3-Methyl-2-oxobutanoic acid. L-Valine + H2O + NAD+ <=> 3-Methyl-2-oxobutanoic acid + Ammonia + NADH + H+ (R01434, EC 1.4.1.9). Catalysed by leucine dehydrogenase: vdh.
- L-Isoleucine <=> (S)-3-Methyl-2-oxopentanoic acid. L-Isoleucine + 2-Oxoglutarate <=> (S)-3-Methyl-2-oxopentanoic acid + L-Glutamate (R02199, EC 2.6.1.42). Catalysed by branched-chain amino acid aminotransferase: FLGSB24_01320, FLGSB24_41180.

Name of this pathway: Valine, leucine and isoleucine degradation - Flavobacterium sp. GSB-24
KEGG pathway flf00280
Class: Metabolism > Amino acid metabolism
